AGORA2 Clostridium cochlearium NCTC13027: Pyrimidine synthesis
Organism: Clostridium cochlearium NCTC13027
22 reactions and 15 genes.

- L-aspartate + Carbamoyl phosphate → N-Carbamoyl-L-aspartate + H+ + phosphate in the cytosol. aspartate carbamoyltransferase (EC 2.1.3.2), encoded by pyrB or CKV72_RS09925. Rhea 20016; KEGG R01397; MetaNetX MNXR96080.
- (S)-dihydroorotate + H2O ⇌ N-Carbamoyl-L-aspartate + H+ in the cytosol. Dihydroorotase (EC 3.5.2.3), encoded by CKV72_RS09920. Rhea 24299; KEGG R01993; MetaNetX MNXR97428.
- ATP + L-glutamine + H2O + UTP → ADP + CTP + L-glutamate + 2 H+ + phosphate in the cytosol. CTP Synthase (Glutamine) (EC 6.3.4.2), no gene assigned. Rhea 26429; KEGG R00573; MetaNetX MNXR96945.
- (S)-dihydroorotate + Ubiquinone-8 → Orotate + Ubiquinol-8 in the cytosol. dihydoorotic acid dehydrogenase (quinone8) (EC 1.3.5.2), encoded by CKV72_RS09910 and CKV72_RS09905. MetaNetX MNXR68704.
- Orotate + 5-Phospho-alpha-D-ribose 1-diphosphate → Orotidine 5-phosphate + Diphosphate in the cytosol. Orotidine-5-phosphate pyrophosphate phosphoribosyltransferase (EC 2.4.2.10), encoded by pyrE. MetaNetX MNXR69599.
- H+ + Orotidine 5-phosphate → CO2 + UMP in the cytosol. Orotidine-5-Phosphate Decarboxylase (EC 4.1.1.23), encoded by pyrF. Rhea 11599; KEGG R00965; MetaNetX MNXR102190.
- (S)-dihydroorotate + Menaquinone 8 → Menaquinol 8 + Orotate in the cytosol. dihydroorotic acid (menaquinone-8) (EC 1.3.5.2), encoded by CKV72_RS09905 and CKV72_RS09910. MetaNetX MNXR26702.
- ATP + Uridine → ADP + H+ + UMP in the cytosol. Uridine Kinase (ATP:Uridine) (EC 2.7.1.213, 2.7.1.48), encoded by udk. KEGG R00964; MetaNetX MNXR105162.
- Cytidine + dCTP → CMP + dCDP + H+ in the cytosol. cytidine kinase (dCTP:Cytidine) (EC 2.7.1.48), encoded by udk. MetaNetX MNXR73903.
- Cytidine + dUTP → CMP + dUDP + H+ in the cytosol. cytidine kinase (dUTP:Cytidine) (EC 2.7.1.48), encoded by udk. MetaNetX MNXR73904.
- Cytidine + dATP → CMP + dADP + H+ in the cytosol. cytidine kinase (dATP:Cytidine) (EC 2.7.1.48), encoded by udk. MetaNetX MNXR59265.
- Cytidine + dGTP → CMP + dGDP + H+ in the cytosol. cytidine kinase (dGTP:Cytidine) (EC 2.7.1.48), encoded by udk. MetaNetX MNXR73843.
- Cytidine + dTTP → CMP + dTDP + H+ in the cytosol. cytidine kinase (dTTP:Cytidine) (EC 2.7.1.48), encoded by udk. MetaNetX MNXR73844.
- GTP + Uridine → GDP + H+ + UMP in the cytosol. uridine kinase (GTP:Uridine) (EC 2.7.1.48), encoded by udk. KEGG R00968; MetaNetX MNXR105163.
- ITP(3-) + Uridine → H+ + IDP(3-) + UMP in the cytosol. uridine kinase (ITP:Uridine) (EC 2.7.1.48), encoded by udk. KEGG R00970; MetaNetX MNXR105164.
- Uridine + UTP → H+ + UDP + UMP in the cytosol. uridine kinase (UTP:Uridine) (EC 2.7.1.48), encoded by udk. MetaNetX MNXR73712.
- dCTP + Uridine → dCDP + H+ + UMP in the cytosol. uridine kinase (dCTP:Uridine) (EC 2.7.1.48), encoded by udk. MetaNetX MNXR73895.
- dUTP + Uridine → dUDP + H+ + UMP in the cytosol. uridine kinase (dUTP:Uridine) (EC 2.7.1.48), encoded by udk. MetaNetX MNXR73896.
- dATP + Uridine → dADP + H+ + UMP in the cytosol. uridine kinase (dATP:Uridine) (EC 2.7.1.48), encoded by udk. MetaNetX MNXR59266.
- dGTP + Uridine → dGDP + H+ + UMP in the cytosol. uridine kinase (dGTP:Uridine) (EC 2.7.1.48), encoded by udk. MetaNetX MNXR73814.
- dTTP + Uridine → dTDP + H+ + UMP in the cytosol. uridine kinase (dTTP:Uridine) (EC 2.7.1.48), encoded by udk. MetaNetX MNXR73845.
- alpha-D-Ribose 5-phosphate + uracil ⇌ H2O + Pseudouridine 5-phosphate in the cytosol. yUMP synthetase (EC 4.2.1.70), encoded by ((truA or truA) and truB) or unknown genes and CKV72_RS03855 and CKV72_RS10115 and CKV72_RS05465 and (CKV72_RS08770 or CKV72_RS06670)). MetaNetX MNXR70083.